Organism: Allium sativum
Source: MapMan bin assignment (PLAZA 5.0)

Biosynthesis (16):
Asa0G04236, Asa0G04745, Asa0G05796, Asa1G03319, Asa3G00628, Asa3G02060, Asa4G00996, Asa4G02643, Asa4G04506, Asa5G03449, Asa6G00741, Asa8G00519, Asa8G03537, Asa8G03542, Asa8G03544, Asa8G04831

Catabolism (17):
Asa0G00922, Asa0G05814, Asa0G05815, Asa2G04903, Asa2G04904, Asa2G06484, Asa2G06502, Asa3G00253, Asa3G00265, Asa3G03709, Asa3G05001, Asa4G05866, Asa5G02557, Asa6G05988, Asa7G00596, Asa7G06088, Asa8G01022

Homeostasis (2):
Asa5G04388, Asa5G04393

MapMan bin: Coenzyme metabolism > chlorophyll metabolism
Identifier: 7.13
Parent bin: Coenzyme metabolism
Child terms with annotated genes: Coenzyme metabolism > chlorophyll metabolism > chlorophyll biosynthesis (16); Coenzyme metabolism > chlorophyll metabolism > chlorophyll catabolism (17); Coenzyme metabolism > chlorophyll metabolism > chlorophyll homeostasis (2)
